# Benzoate degradation - Pseudohongiella spirulinae
KEGG pathway pspi00362
Organism: Pseudohongiella spirulinae (Prokaryotes > Bacteria > other Gammaproteobacteria > Pseudohongiella)
Derived from the reference map by orthology, which does not show that the pathway is active here.
Class: Metabolism > Xenobiotics biodegradation and metabolism

[Reactions]
Cyclohexane-1-carboxylate => trans-4-Hydroxycyclohexanecarboxylate. Cyclohexane-1-carboxylate + 2 Reduced ferredoxin + Oxygen + 2 H+ <=> trans-4-Hydroxycyclohexanecarboxylate + 2 Oxidized ferredoxin + H2O (R13327, EC 1.14.15.40). Catalysed by 3-phenylpropionate/trans-cinnamate dioxygenase ferredoxin reductase component: PS2015_1900; ferredoxin, 2Fe-2S: PS2015_2878.
3-Oxoadipyl-CoA => Succinyl-CoA + Acetyl-CoA. Succinyl-CoA + Acetyl-CoA <=> CoA + 3-Oxoadipyl-CoA (R00829, EC 2.3.1.16, 2.3.1.174). Catalysed by acetyl-CoA acyltransferase: PS2015_1610, PS2015_848; 3-oxoadipyl-CoA thiolase: PS2015_2795.
3-Hydroxypimeloyl-CoA => 3-Oxopimeloyl-CoA. 3-Hydroxypimeloyl-CoA + NAD+ <=> 3-Oxopimeloyl-CoA + NADH + H+ (R05305, EC 1.1.1.35). Catalysed by 3-hydroxyacyl-CoA dehydrogenase / enoyl-CoA hydratase / 3-hydroxybutyryl-CoA epimerase: PS2015_2590; 3-hydroxyacyl-CoA dehydrogenase / enoyl-CoA hydratase / 3-hydroxybutyryl-CoA epimerase / enoyl-CoA isomerase: PS2015_1420; 3-hydroxyacyl-CoA dehydrogenase: PS2015_817.
3-Oxopimeloyl-CoA => Glutaryl-CoA. 3-Oxopimeloyl-CoA + CoA <=> Glutaryl-CoA + Acetyl-CoA (R05586, EC 2.3.1.16). Catalysed by acetyl-CoA acyltransferase: PS2015_1610, PS2015_848.
Glutaryl-CoA => Crotonoyl-CoA. Glutaryl-CoA + Electron-transferring flavoprotein <=> Crotonoyl-CoA + Reduced electron-transferring flavoprotein + CO2 (R02488, EC 1.3.8.6). Catalysed by glutaryl-CoA dehydrogenase: PS2015_3032.
Crotonoyl-CoA => (S)-3-Hydroxybutanoyl-CoA. (S)-3-Hydroxybutanoyl-CoA <=> Crotonoyl-CoA + H2O (R03026, EC 4.2.1.17). Catalysed by 3-hydroxyacyl-CoA dehydrogenase / enoyl-CoA hydratase / 3-hydroxybutyryl-CoA epimerase: PS2015_2590; 3-hydroxyacyl-CoA dehydrogenase / enoyl-CoA hydratase / 3-hydroxybutyryl-CoA epimerase / enoyl-CoA isomerase: PS2015_1420.
(S)-3-Hydroxybutanoyl-CoA => Acetoacetyl-CoA. (S)-3-Hydroxybutanoyl-CoA + NADP+ <=> Acetoacetyl-CoA + NADPH + H+ (R01976, EC 1.1.1.157). Catalysed by 3-hydroxybutyryl-CoA dehydrogenase: PS2015_1259.
Acetoacetyl-CoA => Acetyl-CoA. 2 Acetyl-CoA <=> CoA + Acetoacetyl-CoA (R00238, EC 2.3.1.16, 2.3.1.9). Catalysed by acetyl-CoA C-acetyltransferase: PS2015_1610, PS2015_848, PS2015_2363, PS2015_2591, PS2015_867.
Glutaconyl-1-CoA => Crotonoyl-CoA. Glutaconyl-1-CoA <=> Crotonoyl-CoA + CO2 (R03028, EC 1.3.8.6, 7.2.4.5). Catalysed by carboxybiotin decarboxylase: PS2015_2119.
